KBase model GCF_000316685.1: Pyruvate metabolism
Organism: Synechococcus sp. PCC 6312
6 reactions and 6 genes.
The model file names no subsystems; reactions are grouped by the subsystem or pathway that their identifiers have in BiGG, VMH, KEGG or MetaCyc, so a group may be only a fragment of its pathway.

1. phosphate:oxaloacetate carboxy-lyase (adding phosphate;phosphoenolpyruvate-forming) (rxn00251_c0), EC 4.1.1.31
   Phosphate + Oxaloacetate + H+ <=> H2O + CO2 + Phosphoenolpyruvate  (cytosol)
   Genes: SYN6312_RS02845

2. (S)-Malate:NADP+ oxidoreductase(oxaloacetate-decarboxylating) (rxn00161_c0), EC 1.1.1.40
   NADP + L-Malate => NADPH + CO2 + Pyruvate  (cytosol)
   Genes: SYN6312_RS17740

3. (R)-Lactate:ferricytochrome-c 2-oxidoreductase (rxn00146_c0), EC 1.1.2.4
   2 Cytochrome c3+ + D-Lactate <=> Pyruvate + 2 H+ + 2 Cytochrome c2+  (cytosol)
   Genes: SYN6312_RS14190

4. ATP:pyruvate,water phosphotransferase (rxn00147_c0), EC 2.7.9.2
   H2O + ATP + Pyruvate => Phosphate + AMP + Phosphoenolpyruvate + 3 H+  (cytosol)
   Genes: SYN6312_RS07695 and SYN6312_RS16345

5. (R)-Lactate:NAD+ oxidoreductase (rxn00500_c0), EC 1.1.1.28
   NAD + D-Lactate <=> NADH + Pyruvate + H+  (cytosol)
   Genes: SYN6312_RS14190

6. (R)-S-Lactoylglutathione hydrolase (rxn01274_c0), EC 3.1.2.6
   H2O + (R)-S-Lactoylglutathione => GSH + H+ + D-Lactate  (cytosol)
   Genes: SYN6312_RS01645

Genes: SYN6312_RS14190, SYN6312_RS07695, SYN6312_RS16345, SYN6312_RS02845, SYN6312_RS17740, SYN6312_RS01645